alpha-Linolenic acid metabolism - Lolium rigidum (rigid ryegrass)
KEGG pathway lrd00592
Organism: Lolium rigidum (rigid ryegrass) (Eukaryotes > Plants > Monocots > Grass family)
Derived from the reference map by orthology, which does not show that the pathway is active here.
Class: Metabolism > Lipid metabolism

## Jasmonic acid biosynthesis (module M00113, complete in this genome)
(1) (9Z,12Z,15Z)-Octadecatrienoic acid => 13(S)-HPOT. (9Z,12Z,15Z)-Octadecatrienoic acid + Oxygen <=> 13(S)-HPOT (R07869, EC 1.13.11.12). Catalysed by lipoxygenase: 124677673, 124687544, 124692003, 124692005, 124692006, 124693571, 124701207, 124708306.
(2) 13(S)-HPOT => (9Z,15Z)-(13S)-12,13-Epoxyoctadeca-9,11,15-trienoic acid. 13(S)-HPOT <=> (9Z,15Z)-(13S)-12,13-Epoxyoctadeca-9,11,15-trienoic acid + H2O (R07863, EC 4.2.1.92). Catalysed by hydroperoxide dehydratase: 124684017, 124692027, 124695025, 124695072, 124696772, 124696997, 124700662, 124700666, 124704182.
(3) (9Z,15Z)-(13S)-12,13-Epoxyoctadeca-9,11,15-trienoic acid <=> (9S,13S,15Z)-12-Oxophyto-10,15-dienoate (R03402, EC 5.3.99.6). Catalysed by allene oxide cyclase: 124698652.
(4) (9S,13S,15Z)-12-Oxophyto-10,15-dienoate => (9S,13S,15Z)-12-Oxo-10,11-dihydrophyto-15-enoate. (9S,13S,15Z)-12-Oxo-10,11-dihydrophyto-15-enoate + NADP+ <=> (9S,13S,15Z)-12-Oxophyto-10,15-dienoate + NADPH + H+ (R03401, EC 1.3.1.42). Catalysed by 12-oxophytodienoic acid reductase: 124648419, 124695124.
(5) (9S,13S,15Z)-12-Oxo-10,11-dihydrophyto-15-enoate => OPC8-CoA. ATP + (9S,13S,15Z)-12-Oxo-10,11-dihydrophyto-15-enoate + CoA <=> AMP + Diphosphate + OPC8-CoA (R07887, EC 6.2.1.-). Catalysed by OPC-8:0 CoA ligase 1: 124701325.
(6) OPC8-CoA => trans-2-Enoyl-OPC8-CoA. OPC8-CoA + FAD <=> trans-2-Enoyl-OPC8-CoA + FADH2 (R07888, EC 1.3.3.6). Catalysed by acyl-CoA oxidase: 124646663, 124646664, 124684967, 124684983, 124691945, 124691972, 124692279, 124692298, 124702963, 124702982, 124707255.
(7) trans-2-Enoyl-OPC8-CoA => 3-Oxo-OPC8-CoA. 3-Hydroxy-OPC8-CoA <=> trans-2-Enoyl-OPC8-CoA + H2O (R07889, EC 4.2.1.17). Catalysed by enoyl-CoA hydratase/3-hydroxyacyl-CoA dehydrogenase: 124646493, 124681498, 124685883, 124692136, 124692151, 124696462, 124706732, 124707737. Alternatively: 3-Hydroxy-OPC8-CoA + NAD+ <=> 3-Oxo-OPC8-CoA + NADH + H+ (R07890, EC 1.1.1.211, 1.1.1.35). Catalysed by enoyl-CoA hydratase/3-hydroxyacyl-CoA dehydrogenase: 124646493, 124681498, 124685883, 124692136, 124692151, 124696462, 124706732, 124707737.
(8) 3-Oxo-OPC8-CoA => OPC6-CoA. OPC6-CoA + Acetyl-CoA <=> CoA + 3-Oxo-OPC8-CoA (R07891, EC 2.3.1.16). Catalysed by acetyl-CoA acyltransferase 1: 124650647, 124691063, 124693535.
(9) OPC6-CoA => trans-2-Enoyl-OPC6-CoA. OPC6-CoA + FAD <=> trans-2-Enoyl-OPC6-CoA + FADH2 (R07892, EC 1.3.3.6). Catalysed by acyl-CoA oxidase: 124646663, 124646664, 124684967, 124684983, 124691945, 124691972, 124692279, 124692298, 124702963, 124702982, 124707255.
(10) trans-2-Enoyl-OPC6-CoA => 3-Oxo-OPC6-CoA. 3-Hydroxy-OPC6-CoA <=> trans-2-Enoyl-OPC6-CoA + H2O (R07893, EC 4.2.1.17). Catalysed by enoyl-CoA hydratase/3-hydroxyacyl-CoA dehydrogenase: 124646493, 124681498, 124685883, 124692136, 124692151, 124696462, 124706732, 124707737. Alternatively: 3-Hydroxy-OPC6-CoA + NAD+ <=> 3-Oxo-OPC6-CoA + NADH + H+ (R07894, EC 1.1.1.211, 1.1.1.35). Catalysed by enoyl-CoA hydratase/3-hydroxyacyl-CoA dehydrogenase: 124646493, 124681498, 124685883, 124692136, 124692151, 124696462, 124706732, 124707737.
(11) 3-Oxo-OPC6-CoA => OPC4-CoA. OPC4-CoA + Acetyl-CoA <=> CoA + 3-Oxo-OPC6-CoA (R07895, EC 2.3.1.16). Catalysed by acetyl-CoA acyltransferase 1: 124650647, 124691063, 124693535.
(12) OPC4-CoA => trans-2-Enoyl-OPC4-CoA. OPC4-CoA + FAD <=> trans-2-Enoyl-OPC4-CoA + FADH2 (R07896, EC 1.3.3.6). Catalysed by acyl-CoA oxidase: 124646663, 124646664, 124684967, 124684983, 124691945, 124691972, 124692279, 124692298, 124702963, 124702982, 124707255.
(13) trans-2-Enoyl-OPC4-CoA => 3-Oxo-OPC4-CoA. 3-Hydroxy-OPC4-CoA <=> trans-2-Enoyl-OPC4-CoA + H2O (R07897, EC 4.2.1.17). Catalysed by enoyl-CoA hydratase/3-hydroxyacyl-CoA dehydrogenase: 124646493, 124681498, 124685883, 124692136, 124692151, 124696462, 124706732, 124707737. Alternatively: 3-Hydroxy-OPC4-CoA + NAD+ <=> 3-Oxo-OPC4-CoA + NADH + H+ (R07898, EC 1.1.1.211, 1.1.1.35). Catalysed by enoyl-CoA hydratase/3-hydroxyacyl-CoA dehydrogenase: 124646493, 124681498, 124685883, 124692136, 124692151, 124696462, 124706732, 124707737.
(14) 3-Oxo-OPC4-CoA => (+)-7-Isojasmonic acid CoA. (+)-7-Isojasmonic acid CoA + Acetyl-CoA <=> CoA + 3-Oxo-OPC4-CoA (R07899, EC 2.3.1.16). Catalysed by acetyl-CoA acyltransferase 1: 124650647, 124691063, 124693535.
(15) (+)-7-Isojasmonic acid CoA => (+)-7-Isojasmonic acid. Reaction R07902. No gene is listed for this step.

## Further reactions
  (9Z,12Z,15Z)-Octadecatrienoic acid => 9(S)-HPOT. (9Z,12Z,15Z)-Octadecatrienoic acid + Oxygen <=> 9(S)-HPOT (R07864, EC 1.13.11.12). Catalysed by lipoxygenase: 124677673, 124687544, 124692003, 124692005, 124692006, 124693571, 124701207, 124708306.
  9(S)-HPOT => 9,10-EOT. 9(S)-HPOT <=> 9,10-EOT + H2O (R07865, EC 4.2.1.92). Catalysed by hydroperoxide dehydratase: 124684017, 124692027, 124695025, 124695072, 124696772, 124696997, 124700662, 124700666, 124704182.
  3-Hexenal => 3-Hexenol. 3-Hexenal + NADH + H+ <=> 3-Hexenol + NAD+ (R10783, EC 1.1.1.1). Catalysed by alcohol dehydrogenase class-P: 124669764, 124670532, 124670622, 124688641, 124698178, 124703164, 124703165, 124703166, 124703526, 124703568, 124703570, 124703571.
  9-Hydroxy-12-oxo-10(E),15(Z)-octadecadienoic acid => 9-Hydroxy-12-oxo-15(Z)-octadecenoic acid. 9-Hydroxy-12-oxo-10(E),15(Z)-octadecadienoic acid + NADPH + H+ <=> 9-Hydroxy-12-oxo-15(Z)-octadecenoic acid + NADP+ (R12141, EC 1.3.1.-). Catalysed by chloroplastic oxoene reductase: 124651221, 124652120, 124657257, 124657266, 124669827, 124674615.
  Phosphatidylcholine => (9Z,12Z,15Z)-Octadecatrienoic acid. Phosphatidylcholine + H2O <=> 1-Acyl-sn-glycero-3-phosphocholine + (9Z,12Z,15Z)-Octadecatrienoic acid (R07859, EC 3.1.1.4). Catalysed by TAG lipase / steryl ester hydrolase / phospholipase A2 / LPA acyltransferase: 124660607.
  Phosphatidylcholine => (9Z,12Z,15Z)-Octadecatrienoic acid. Phosphatidylcholine + H2O <=> 2-Acyl-sn-glycero-3-phosphocholine + (9Z,12Z,15Z)-Octadecatrienoic acid (R07860, EC 3.1.1.32). Catalysed by phospholipase A1: 124656323; phospholipase A1: 124675428.

## Modules complete in this genome
  Jasmonic acid biosynthesis (M00113)
